MapMan bin: Nucleotide metabolism > purines > ribonucleotide (RN) anabolism > glycinamide RN transformylase
Species: Brassica oleracea
Database: MapMan bin assignment (PLAZA 5.0)
Identifier: 6.1.1.3
Parent bin: Nucleotide metabolism > purines > ribonucleotide (RN) anabolism

Genes assigned to this bin (1):
- BolC5t31778H
